# Ap2a2
Organism: Mus musculus (translated from human by orthology)
Identifier: P17427
Protein name: AP-2 complex subunit alpha-2

Regulation collected from pathway and interaction resources:
1. Signalling regulators without a cited paper, each activates Ap2a2: Ppp2ca, Ppp2r1a [Wang]
2. Binding partners, no direction known: Aagab [HINT, HuRI, IntAct; PMID 33961781, 32296183]; Amph [HINT, HPRD; PMID 33961781, 9280305, 10748223, 8552632, 9195986]; Ap2b1 [HINT, HPRD, SPIKE; PMID 12086608, 33961781, 35271311, 16189514]; Ap2s1 [HINT, Wang; PMID 33961781, 35271311]; Dab2 [BioGRID, LMPID; PMID 11247302]; Eps15 [HINT, HPRD; PMID 10809762, 26822536, 35271311, 8662627, 9049247]; Htt [HPRD, SPIKE; PMID 9700202, 16713569]; Shc1 [HPRD, SPIKE; PMID 8617812, 16713569]; Smad1 [HPRD, SPIKE; PMID 15231748, 16189514]